Regulon: Carubv10026720m.g targets (part 2 of 2)
Species: Capsella rubella
Database: PlantRegMap
Method: promoter motif matches that lie in conserved elements or pass the FunTFBS conservation filter

Targets with a motif in a conserved element, continued:
Carubv10024743m.g, Carubv10006788m.g, Carubv10016990m.g, Carubv10020878m.g, Carubv10005568m.g, Carubv10011439m.g, Carubv10012957m.g, Carubv10001569m.g, Carubv10002617m.g, Carubv10027026m.g, Carubv10011204m.g, Carubv10015990m.g, Carubv10013839m.g, Carubv10016092m.g, Carubv10015846m.g, Carubv10016106m.g, Carubv10019312m.g, Carubv10007508m.g, Carubv10002899m.g, Carubv10002269m.g, Carubv10014136m.g, Carubv10027910m.g, Carubv10024325m.g, Carubv10005305m.g, Carubv10004377m.g,
Carubv10023125m.g, Carubv10009049m.g, Carubv10020973m.g, Carubv10004269m.g, Carubv10025941m.g, Carubv10023302m.g, Carubv10009212m.g, Carubv10002343m.g, Carubv10024327m.g, Carubv10005910m.g, Carubv10017648m.g, Carubv10000217m.g, Carubv10012915m.g, Carubv10023894m.g, Carubv10018100m.g, Carubv10018595m.g, Carubv10020134m.g, Carubv10022742m.g, Carubv10019942m.g, Carubv10009633m.g, Carubv10000824m.g, Carubv10002492m.g, Carubv10001754m.g, Carubv10010899m.g, Carubv10026528m.g,
Carubv10025588m.g, Carubv10026073m.g, Carubv10010272m.g, Carubv10007856m.g, Carubv10003230m.g, Carubv10023602m.g, Carubv10008321m.g, Carubv10027930m.g, Carubv10014074m.g, Carubv10011925m.g, Carubv10023345m.g, Carubv10018688m.g, Carubv10025732m.g, Carubv10004499m.g, Carubv10014321m.g, Carubv10002621m.g, Carubv10007620m.g, Carubv10001892m.g, Carubv10001810m.g, Carubv10001342m.g, Carubv10017113m.g, Carubv10005524m.g, Carubv10008675m.g, Carubv10004347m.g, Carubv10011229m.g,
Carubv10017608m.g, Carubv10012659m.g, Carubv10017902m.g, Carubv10024179m.g, Carubv10018244m.g, Carubv10022838m.g, Carubv10008237m.g, Carubv10004610m.g, Carubv10024245m.g, Carubv10005607m.g, Carubv10027518m.g, Carubv10008543m.g, Carubv10026609m.g, Carubv10027189m.g, Carubv10017358m.g, Carubv10009432m.g, Carubv10009466m.g, Carubv10007526m.g, Carubv10006543m.g, Carubv10008099m.g, Carubv10012806m.g, Carubv10012810m.g, Carubv10006999m.g, Carubv10013512m.g, Carubv10025704m.g,
Carubv10008233m.g, Carubv10022387m.g, Carubv10007021m.g, Carubv10027246m.g, Carubv10000062m.g, Carubv10021190m.g, Carubv10012632m.g, Carubv10025781m.g, Carubv10028022m.g, Carubv10008805m.g, Carubv10025659m.g, Carubv10015223m.g, Carubv10012446m.g, Carubv10018372m.g, Carubv10009782m.g, Carubv10010602m.g, Carubv10018179m.g, Carubv10008296m.g, Carubv10016049m.g, Carubv10005146m.g, Carubv10013255m.g, Carubv10016188m.g, Carubv10013828m.g, Carubv10012346m.g, Carubv10018879m.g,
Carubv10025234m.g, Carubv10017037m.g, Carubv10007035m.g, Carubv10018169m.g, Carubv10019339m.g, Carubv10026822m.g, Carubv10015974m.g, Carubv10013887m.g, Carubv10011892m.g, Carubv10027320m.g, Carubv10017152m.g, Carubv10002812m.g, Carubv10009029m.g, Carubv10011796m.g, Carubv10006643m.g, Carubv10009242m.g, Carubv10000583m.g, Carubv10025995m.g, Carubv10026290m.g, Carubv10017408m.g, Carubv10019782m.g, Carubv10000344m.g, Carubv10025139m.g, Carubv10028061m.g, Carubv10009698m.g,
Carubv10026477m.g, Carubv10003522m.g, Carubv10011153m.g, Carubv10027847m.g, Carubv10028169m.g, Carubv10026721m.g, Carubv10006776m.g, Carubv10025521m.g, Carubv10022910m.g, Carubv10008427m.g, Carubv10006527m.g, Carubv10018154m.g, Carubv10027243m.g, Carubv10009139m.g, Carubv10007384m.g, Carubv10017862m.g, Carubv10002548m.g, Carubv10013076m.g, Carubv10000320m.g, Carubv10008549m.g, Carubv10011490m.g, Carubv10022737m.g, Carubv10020801m.g, Carubv10000143m.g, Carubv10013175m.g,
Carubv10007203m.g, Carubv10009738m.g, Carubv10011550m.g, Carubv10018448m.g, Carubv10018880m.g, Carubv10014036m.g, Carubv10022009m.g, Carubv10019448m.g, Carubv10024095m.g, Carubv10027249m.g, Carubv10012889m.g, Carubv10025986m.g, Carubv10006212m.g, Carubv10018526m.g, Carubv10026220m.g, Carubv10005238m.g, Carubv10000169m.g, Carubv10018263m.g, Carubv10023446m.g, Carubv10001751m.g, Carubv10004607m.g, Carubv10005753m.g, Carubv10009204m.g, Carubv10016852m.g, Carubv10003151m.g,
Carubv10006249m.g, Carubv10013325m.g, Carubv10002670m.g, Carubv10027630m.g, Carubv10017440m.g, Carubv10007298m.g, Carubv10009526m.g, Carubv10016080m.g, Carubv10014725m.g, Carubv10025487m.g, Carubv10014673m.g, Carubv10015158m.g, Carubv10021399m.g, Carubv10006227m.g, Carubv10026881m.g, Carubv10024935m.g, Carubv10009831m.g, Carubv10006498m.g, Carubv10008815m.g, Carubv10027060m.g, Carubv10006890m.g, Carubv10026038m.g, Carubv10028570m.g, Carubv10002236m.g, Carubv10026498m.g,
Carubv10023347m.g, Carubv10026509m.g, Carubv10016616m.g, Carubv10004091m.g, Carubv10013891m.g, Carubv10008139m.g, Carubv10004520m.g, Carubv10010371m.g, Carubv10002790m.g, Carubv10005554m.g, Carubv10014706m.g, Carubv10009101m.g, Carubv10001278m.g, Carubv10012533m.g, Carubv10020336m.g, Carubv10003176m.g, Carubv10018972m.g, Carubv10024791m.g, Carubv10005152m.g, Carubv10009687m.g, Carubv10016180m.g, Carubv10028544m.g, Carubv10015346m.g, Carubv10025988m.g, Carubv10000249m.g,
Carubv10000257m.g, Carubv10007652m.g, Carubv10006762m.g, Carubv10005111m.g, Carubv10000448m.g, Carubv10006908m.g, Carubv10008023m.g, Carubv10001927m.g, Carubv10019836m.g, Carubv10004744m.g, Carubv10005475m.g, Carubv10012721m.g, Carubv10027851m.g, Carubv10028562m.g, Carubv10009249m.g, Carubv10014365m.g, Carubv10009282m.g, Carubv10022534m.g, Carubv10026217m.g, Carubv10014591m.g, Carubv10007115m.g, Carubv10019701m.g, Carubv10003985m.g, Carubv10026910m.g, Carubv10021480m.g,
Carubv10016737m.g, Carubv10008899m.g, Carubv10001953m.g, Carubv10019629m.g, Carubv10007158m.g, Carubv10023703m.g, Carubv10000177m.g, Carubv10019759m.g, Carubv10018391m.g, Carubv10024584m.g, Carubv10026127m.g, Carubv10007410m.g, Carubv10023888m.g, Carubv10015450m.g, Carubv10018329m.g, Carubv10026261m.g, Carubv10024481m.g, Carubv10012263m.g, Carubv10015967m.g, Carubv10028591m.g, Carubv10021939m.g, Carubv10018036m.g, Carubv10017829m.g, Carubv10014101m.g, Carubv10022849m.g,
Carubv10021515m.g, Carubv10024870m.g, Carubv10000111m.g, Carubv10028592m.g, Carubv10005737m.g, Carubv10013935m.g, Carubv10026643m.g, Carubv10000857m.g, Carubv10016859m.g, Carubv10011203m.g, Carubv10010096m.g, Carubv10007809m.g, Carubv10014151m.g, Carubv10016520m.g, Carubv10006338m.g, Carubv10005749m.g, Carubv10003861m.g, Carubv10008197m.g, Carubv10007822m.g, Carubv10027923m.g, Carubv10005647m.g, Carubv10012182m.g, Carubv10009533m.g, Carubv10007369m.g, Carubv10021649m.g,
Carubv10013726m.g, Carubv10008366m.g, Carubv10008556m.g, Carubv10023989m.g, Carubv10003187m.g, Carubv10023910m.g, Carubv10016359m.g, Carubv10005440m.g, Carubv10019322m.g, Carubv10011957m.g, Carubv10023575m.g, Carubv10001643m.g, Carubv10009412m.g, Carubv10026095m.g, Carubv10019693m.g, Carubv10017809m.g, Carubv10000614m.g, Carubv10009549m.g, Carubv10022548m.g, Carubv10024193m.g, Carubv10027119m.g, Carubv10017883m.g, Carubv10001132m.g, Carubv10001969m.g, Carubv10005614m.g,
Carubv10023424m.g, Carubv10004544m.g, Carubv10017647m.g, Carubv10022553m.g, Carubv10002552m.g, Carubv10025444m.g, Carubv10025033m.g, Carubv10013115m.g, Carubv10014278m.g, Carubv10015711m.g, Carubv10027039m.g, Carubv10020897m.g, Carubv10026515m.g, Carubv10020229m.g, Carubv10016468m.g, Carubv10005539m.g, Carubv10004232m.g, Carubv10025002m.g, Carubv10025523m.g, Carubv10009615m.g, Carubv10026035m.g, Carubv10009191m.g, Carubv10008638m.g, Carubv10024020m.g, Carubv10017077m.g,
Carubv10010504m.g, Carubv10011021m.g, Carubv10004736m.g, Carubv10004051m.g, Carubv10015407m.g, Carubv10014443m.g, Carubv10016228m.g, Carubv10008304m.g, Carubv10019065m.g, Carubv10000185m.g, Carubv10028457m.g, Carubv10026208m.g, Carubv10026049m.g, Carubv10020696m.g, Carubv10013687m.g, Carubv10023400m.g, Carubv10027267m.g, Carubv10002393m.g, Carubv10021847m.g, Carubv10012258m.g, Carubv10027269m.g, Carubv10004327m.g, Carubv10021384m.g, Carubv10025336m.g, Carubv10000013m.g,
Carubv10015874m.g, Carubv10023753m.g, Carubv10005360m.g, Carubv10028657m.g, Carubv10027046m.g, Carubv10016471m.g, Carubv10025932m.g, Carubv10021049m.g, Carubv10017279m.g, Carubv10026180m.g, Carubv10026137m.g, Carubv10015185m.g, Carubv10012422m.g, Carubv10019717m.g, Carubv10005655m.g, Carubv10007992m.g, Carubv10020012m.g, Carubv10013549m.g, Carubv10000031m.g, Carubv10005056m.g, Carubv10016825m.g, Carubv10000393m.g, Carubv10015952m.g, Carubv10012375m.g, Carubv10012967m.g,
Carubv10020238m.g, Carubv10004417m.g, Carubv10004402m.g, Carubv10001109m.g, Carubv10002453m.g, Carubv10025099m.g, Carubv10022727m.g, Carubv10009599m.g, Carubv10026911m.g, Carubv10010847m.g, Carubv10011138m.g, Carubv10025812m.g, Carubv10027999m.g, Carubv10020606m.g, Carubv10013197m.g, Carubv10013666m.g, Carubv10012358m.g, Carubv10009083m.g, Carubv10016681m.g, Carubv10003123m.g, Carubv10007394m.g, Carubv10000112m.g, Carubv10023830m.g, Carubv10008798m.g, Carubv10003467m.g,
Carubv10010927m.g, Carubv10007821m.g, Carubv10007143m.g, Carubv10006668m.g, Carubv10024243m.g, Carubv10011418m.g, Carubv10018238m.g, Carubv10020959m.g, Carubv10001041m.g, Carubv10011200m.g, Carubv10024784m.g, Carubv10000532m.g, Carubv10009634m.g, Carubv10004836m.g, Carubv10020006m.g, Carubv10010167m.g, Carubv10008522m.g, Carubv10000678m.g, Carubv10004994m.g, Carubv10016818m.g, Carubv10010662m.g, Carubv10003842m.g, Carubv10013909m.g, Carubv10004619m.g, Carubv10012002m.g,
Carubv10019053m.g, Carubv10005083m.g, Carubv10018700m.g, Carubv10002171m.g, Carubv10016496m.g, Carubv10026185m.g, Carubv10007511m.g, Carubv10016955m.g, Carubv10012574m.g, Carubv10019566m.g, Carubv10026762m.g, Carubv10009444m.g, Carubv10016582m.g, Carubv10010340m.g, Carubv10000033m.g, Carubv10017254m.g, Carubv10025339m.g, Carubv10010118m.g, Carubv10018430m.g, Carubv10015255m.g, Carubv10015562m.g, Carubv10006387m.g, Carubv10024630m.g, Carubv10011963m.g, Carubv10000720m.g,
Carubv10024766m.g, Carubv10012401m.g, Carubv10010547m.g, Carubv10011083m.g, Carubv10027440m.g, Carubv10013014m.g, Carubv10014788m.g, Carubv10022989m.g, Carubv10010279m.g, Carubv10020363m.g, Carubv10003488m.g, Carubv10008953m.g, Carubv10002932m.g, Carubv10018506m.g, Carubv10005696m.g, Carubv10004080m.g, Carubv10023134m.g, Carubv10023260m.g, Carubv10013961m.g, Carubv10008283m.g, Carubv10017429m.g, Carubv10023550m.g, Carubv10007005m.g, Carubv10007476m.g, Carubv10024719m.g,
Carubv10004294m.g, Carubv10016347m.g, Carubv10012013m.g, Carubv10016633m.g, Carubv10016315m.g, Carubv10026540m.g, Carubv10003844m.g, Carubv10014354m.g, Carubv10026043m.g, Carubv10013363m.g, Carubv10005955m.g, Carubv10018976m.g, Carubv10019473m.g, Carubv10017334m.g, Carubv10024091m.g, Carubv10003383m.g, Carubv10023501m.g, Carubv10004330m.g, Carubv10001475m.g, Carubv10019443m.g, Carubv10006378m.g, Carubv10021112m.g, Carubv10018267m.g, Carubv10016839m.g, Carubv10014471m.g,
Carubv10000182m.g, Carubv10012328m.g, Carubv10021509m.g, Carubv10026113m.g, Carubv10004587m.g, Carubv10000164m.g, Carubv10017317m.g, Carubv10001910m.g, Carubv10023321m.g, Carubv10023524m.g, Carubv10008371m.g, Carubv10011107m.g, Carubv10009126m.g, Carubv10006240m.g, Carubv10005079m.g, Carubv10012456m.g, Carubv10027740m.g, Carubv10008068m.g, Carubv10020462m.g, Carubv10028507m.g, Carubv10013933m.g, Carubv10014119m.g, Carubv10028574m.g, Carubv10022725m.g, Carubv10011587m.g,
Carubv10001978m.g, Carubv10019934m.g, Carubv10000342m.g, Carubv10010860m.g, Carubv10027635m.g, Carubv10026891m.g, Carubv10021792m.g, Carubv10017787m.g, Carubv10004797m.g, Carubv10003027m.g, Carubv10002587m.g, Carubv10019889m.g, Carubv10004001m.g, Carubv10026463m.g, Carubv10026144m.g, Carubv10004928m.g, Carubv10009066m.g, Carubv10015320m.g, Carubv10016952m.g, Carubv10002602m.g, Carubv10013536m.g, Carubv10007080m.g, Carubv10017588m.g, Carubv10015234m.g, Carubv10004161m.g,
Carubv10024269m.g, Carubv10005280m.g, Carubv10017433m.g, Carubv10004210m.g, Carubv10022571m.g, Carubv10027116m.g, Carubv10028379m.g, Carubv10018017m.g, Carubv10026553m.g, Carubv10023088m.g, Carubv10023410m.g, Carubv10016334m.g, Carubv10010164m.g, Carubv10009427m.g, Carubv10013911m.g, Carubv10003996m.g, Carubv10014927m.g, Carubv10023796m.g, Carubv10008338m.g, Carubv10020205m.g, Carubv10005982m.g, Carubv10011063m.g, Carubv10014175m.g, Carubv10014812m.g, Carubv10017078m.g,
Carubv10010751m.g, Carubv10017133m.g, Carubv10016722m.g, Carubv10026949m.g, Carubv10027672m.g, Carubv10019255m.g, Carubv10024442m.g, Carubv10011991m.g, Carubv10018210m.g, Carubv10026080m.g, Carubv10004081m.g, Carubv10019894m.g, Carubv10012841m.g, Carubv10007359m.g, Carubv10000560m.g, Carubv10010598m.g, Carubv10026179m.g, Carubv10016590m.g, Carubv10006018m.g, Carubv10002110m.g, Carubv10014495m.g, Carubv10003089m.g, Carubv10027688m.g, Carubv10025244m.g, Carubv10006437m.g,
Carubv10003562m.g, Carubv10004139m.g, Carubv10001996m.g, Carubv10013139m.g, Carubv10012342m.g, Carubv10020601m.g, Carubv10018692m.g, Carubv10021410m.g, Carubv10000809m.g, Carubv10016581m.g, Carubv10018314m.g, Carubv10023202m.g, Carubv10024985m.g, Carubv10014502m.g, Carubv10016566m.g, Carubv10006344m.g, Carubv10013846m.g, Carubv10005782m.g, Carubv10013987m.g, Carubv10018686m.g, Carubv10009209m.g, Carubv10003353m.g, Carubv10005852m.g, Carubv10015104m.g, Carubv10002675m.g,
Carubv10010917m.g, Carubv10002666m.g, Carubv10020114m.g, Carubv10005126m.g, Carubv10000821m.g, Carubv10009229m.g, Carubv10022663m.g, Carubv10016620m.g, Carubv10007341m.g, Carubv10028616m.g, Carubv10015162m.g, Carubv10011121m.g, Carubv10012835m.g, Carubv10004818m.g, Carubv10019133m.g, Carubv10015211m.g, Carubv10020501m.g, Carubv10000914m.g, Carubv10015044m.g, Carubv10011175m.g, Carubv10001609m.g, Carubv10015283m.g, Carubv10004424m.g, Carubv10001173m.g, Carubv10010493m.g,
Carubv10028520m.g, Carubv10005178m.g, Carubv10013280m.g, Carubv10025047m.g, Carubv10011917m.g, Carubv10016304m.g, Carubv10000085m.g, Carubv10014644m.g, Carubv10004473m.g, Carubv10009826m.g, Carubv10005147m.g, Carubv10016073m.g, Carubv10009846m.g, Carubv10016611m.g, Carubv10002889m.g, Carubv10009093m.g, Carubv10020443m.g, Carubv10003744m.g, Carubv10013100m.g, Carubv10012602m.g, Carubv10025271m.g, Carubv10025749m.g, Carubv10005653m.g, Carubv10013146m.g, Carubv10002597m.g,
Carubv10021664m.g, Carubv10011561m.g, Carubv10003966m.g, Carubv10026476m.g, Carubv10018708m.g, Carubv10026683m.g, Carubv10000681m.g, Carubv10000194m.g, Carubv10009574m.g, Carubv10021048m.g, Carubv10005474m.g, Carubv10006032m.g, Carubv10014697m.g, Carubv10000063m.g, Carubv10015186m.g, Carubv10010898m.g, Carubv10026061m.g, Carubv10016664m.g, Carubv10007468m.g, Carubv10016654m.g, Carubv10022376m.g, Carubv10007016m.g, Carubv10007407m.g, Carubv10020761m.g, Carubv10012464m.g,
Carubv10020794m.g, Carubv10017104m.g, Carubv10028525m.g, Carubv10020401m.g, Carubv10005947m.g, Carubv10019056m.g, Carubv10001948m.g, Carubv10024030m.g, Carubv10007524m.g, Carubv10016369m.g, Carubv10023533m.g, Carubv10012869m.g, Carubv10013526m.g, Carubv10008184m.g, Carubv10025745m.g, Carubv10006315m.g, Carubv10004115m.g, Carubv10015528m.g, Carubv10008680m.g, Carubv10012172m.g, Carubv10027864m.g, Carubv10027319m.g, Carubv10026017m.g, Carubv10010564m.g, Carubv10007380m.g,
Carubv10014977m.g, Carubv10022321m.g, Carubv10005420m.g, Carubv10016270m.g, Carubv10026614m.g, Carubv10017345m.g, Carubv10000524m.g, Carubv10012540m.g, Carubv10015576m.g, Carubv10005566m.g, Carubv10014537m.g, Carubv10022612m.g, Carubv10028578m.g, Carubv10020318m.g, Carubv10003401m.g, Carubv10011162m.g, Carubv10015771m.g, Carubv10018614m.g, Carubv10005434m.g, Carubv10014660m.g, Carubv10003748m.g, Carubv10014053m.g, Carubv10006645m.g, Carubv10012802m.g, Carubv10014192m.g,
Carubv10020265m.g, Carubv10014710m.g, Carubv10004858m.g, Carubv10010112m.g, Carubv10006811m.g, Carubv10016230m.g, Carubv10001918m.g, Carubv10015457m.g, Carubv10005216m.g, Carubv10008545m.g, Carubv10006952m.g, Carubv10015108m.g, Carubv10010380m.g, Carubv10024410m.g, Carubv10026908m.g, Carubv10016587m.g, Carubv10001618m.g, Carubv10023682m.g, Carubv10026684m.g, Carubv10004534m.g, Carubv10002958m.g, Carubv10001094m.g, Carubv10027344m.g, Carubv10019526m.g, Carubv10018219m.g,
Carubv10015905m.g, Carubv10017026m.g, Carubv10025871m.g, Carubv10005571m.g, Carubv10018641m.g, Carubv10011802m.g, Carubv10026599m.g, Carubv10008332m.g, Carubv10004910m.g, Carubv10018855m.g, Carubv10006464m.g, Carubv10000862m.g, Carubv10023595m.g, Carubv10013238m.g, Carubv10008596m.g, Carubv10017517m.g, Carubv10013808m.g, Carubv10020479m.g, Carubv10019960m.g, Carubv10016719m.g, Carubv10011434m.g, Carubv10005365m.g, Carubv10002584m.g, Carubv10004494m.g, Carubv10005928m.g,
Carubv10011906m.g, Carubv10006814m.g, Carubv10013001m.g, Carubv10004341m.g, Carubv10012824m.g, Carubv10020211m.g, Carubv10004626m.g, Carubv10008780m.g, Carubv10013277m.g, Carubv10018271m.g, Carubv10018363m.g, Carubv10021832m.g, Carubv10008219m.g, Carubv10025865m.g, Carubv10012004m.g, Carubv10020466m.g, Carubv10004032m.g, Carubv10002752m.g, Carubv10023419m.g, Carubv10004311m.g, Carubv10004435m.g, Carubv10016277m.g, Carubv10023372m.g, Carubv10014341m.g, Carubv10026581m.g,
Carubv10019973m.g, Carubv10011392m.g, Carubv10002860m.g, Carubv10021652m.g, Carubv10006849m.g, Carubv10022975m.g, Carubv10001555m.g, Carubv10004735m.g, Carubv10023272m.g, Carubv10023938m.g, Carubv10019266m.g, Carubv10022163m.g, Carubv10000316m.g, Carubv10009521m.g, Carubv10024627m.g, Carubv10025537m.g, Carubv10005894m.g, Carubv10006453m.g, Carubv10004235m.g, Carubv10017753m.g, Carubv10009072m.g, Carubv10005258m.g, Carubv10026004m.g, Carubv10020019m.g, Carubv10005136m.g,
Carubv10009033m.g, Carubv10023052m.g, Carubv10027588m.g, Carubv10011344m.g, Carubv10010008m.g, Carubv10026700m.g, Carubv10028441m.g, Carubv10002999m.g, Carubv10019589m.g, Carubv10026653m.g, Carubv10025215m.g, Carubv10014549m.g, Carubv10017270m.g, Carubv10026296m.g, Carubv10019127m.g, Carubv10028405m.g, Carubv10008177m.g, Carubv10016196m.g, Carubv10020555m.g, Carubv10008972m.g, Carubv10014576m.g, Carubv10025591m.g, Carubv10002913m.g, Carubv10027274m.g, Carubv10000193m.g,
Carubv10027623m.g, Carubv10004485m.g, Carubv10017022m.g, Carubv10021879m.g, Carubv10004442m.g, Carubv10012723m.g, Carubv10008606m.g, Carubv10022362m.g, Carubv10026062m.g, Carubv10026877m.g, Carubv10001881m.g, Carubv10006883m.g, Carubv10012732m.g, Carubv10001789m.g, Carubv10009667m.g, Carubv10008665m.g, Carubv10008743m.g, Carubv10019999m.g, Carubv10009551m.g, Carubv10000752m.g, Carubv10023459m.g, Carubv10010193m.g, Carubv10017911m.g, Carubv10027227m.g, Carubv10012949m.g,
Carubv10017617m.g, Carubv10015115m.g, Carubv10019969m.g, Carubv10013665m.g, Carubv10013376m.g, Carubv10002580m.g, Carubv10010692m.g, Carubv10005011m.g, Carubv10013600m.g, Carubv10025373m.g, Carubv10003718m.g, Carubv10005032m.g, Carubv10004523m.g, Carubv10018703m.g, Carubv10009177m.g, Carubv10007130m.g, Carubv10023775m.g, Carubv10009340m.g, Carubv10026124m.g, Carubv10007623m.g, Carubv10002530m.g, Carubv10003873m.g, Carubv10017579m.g, Carubv10022755m.g, Carubv10021026m.g,
Carubv10008517m.g, Carubv10012555m.g, Carubv10005262m.g, Carubv10004195m.g, Carubv10019446m.g, Carubv10011359m.g, Carubv10005249m.g, Carubv10010567m.g, Carubv10017149m.g, Carubv10014470m.g, Carubv10019645m.g, Carubv10010456m.g, Carubv10003686m.g, Carubv10011493m.g, Carubv10017236m.g, Carubv10023079m.g, Carubv10015522m.g, Carubv10014539m.g, Carubv10025970m.g, Carubv10028333m.g, Carubv10004383m.g, Carubv10027156m.g, Carubv10008618m.g, Carubv10017640m.g, Carubv10027543m.g,
Carubv10022501m.g, Carubv10022720m.g, Carubv10003395m.g, Carubv10006305m.g, Carubv10001771m.g, Carubv10015812m.g, Carubv10022171m.g, Carubv10004826m.g, Carubv10013864m.g, Carubv10017066m.g, Carubv10026736m.g, Carubv10002642m.g, Carubv10001484m.g, Carubv10004894m.g, Carubv10025384m.g, Carubv10010929m.g, Carubv10019831m.g, Carubv10022385m.g, Carubv10005593m.g, Carubv10009801m.g, Carubv10014086m.g, Carubv10013321m.g, Carubv10007358m.g, Carubv10002418m.g, Carubv10014699m.g,
Carubv10007291m.g, Carubv10008870m.g, Carubv10002549m.g, Carubv10023026m.g, Carubv10025225m.g, Carubv10009181m.g, Carubv10000699m.g, Carubv10023131m.g, Carubv10024162m.g, Carubv10026455m.g, Carubv10019265m.g, Carubv10012551m.g, Carubv10011979m.g, Carubv10016269m.g, Carubv10013397m.g, Carubv10026578m.g, Carubv10019945m.g, Carubv10003916m.g, Carubv10000566m.g, Carubv10010935m.g, Carubv10026898m.g, Carubv10017101m.g, Carubv10009129m.g, Carubv10008300m.g, Carubv10005491m.g,
Carubv10000026m.g, Carubv10022925m.g, Carubv10020016m.g, Carubv10013259m.g, Carubv10020392m.g, Carubv10006353m.g, Carubv10006640m.g, Carubv10005906m.g, Carubv10018002m.g, Carubv10004248m.g, Carubv10014859m.g, Carubv10021599m.g, Carubv10006834m.g, Carubv10005772m.g, Carubv10002037m.g, Carubv10011953m.g, Carubv10007017m.g, Carubv10009292m.g, Carubv10014135m.g, Carubv10002745m.g, Carubv10002945m.g, Carubv10015712m.g, Carubv10021323m.g, Carubv10001856m.g, Carubv10003161m.g,
Carubv10027668m.g, Carubv10005667m.g, Carubv10015207m.g, Carubv10008568m.g, Carubv10005324m.g, Carubv10027706m.g, Carubv10005024m.g, Carubv10004076m.g, Carubv10014847m.g, Carubv10027773m.g, Carubv10012007m.g
